# ARK2N
Organism: Homo sapiens
Evidence: text mining, prediction, high-throughput screens or automatic expansion of pathway diagrams; not curated as such by hand
Identifier: Q96B23
Protein name: Protein ARK2N

Text-mined or predicted regulation:
- Transcription factors without a cited paper, each regulates transcription of ARK2N: CEBPA, E2F1, E2F4, ESR1, ETS1, FOS, FOXA1, GATA2, GATA3, HNF4A, MITF, RUNX1, SOX2, STAT1, TFAP2C [PAZAR, DoRothEA confidence D]; CTCF [ENCODE-proximal, HOCOMOCO, JASPAR, PAZAR, DoRothEA confidence C]; ELF1 [ENCODE-proximal]